Organism: Marchantia polymorpha
Source: MapMan bin assignment (MapMan store resource 538)

Genes assigned to this bin (1):
- mapoly0039s0083

MapMan bin: Secondary metabolism > phenolics > flavonoid biosynthesis > polyketide/acetate pathway > enoyl-CoA hydratase (ECH)
Identifier: 9.2.2.1.1
Parent bin: Secondary metabolism > phenolics > flavonoid biosynthesis > polyketide/acetate pathway
